A KEGG organism pathway
Organism: Azospira oryzae (Prokaryotes > Bacteria > Betaproteobacteria > Azospira)
Genes are placed on KEGG's reference pathway by orthology. The organism may not use every step.

## Genes
- Dsui_2860: single-stranded-DNA-specific exonuclease RecJ [K07462; EC 3.1.-.-]
- Dsui_2610: single-stranded DNA-binding protein [K03111]
- Dsui_3479: single stranded DNA-binding protein [K03111]
- Dsui_2462: DNA repair protein RecO [K03584]
- Dsui_1811: recombination protein RecR [K06187]
- Dsui_0707: protein RecA [K03553]
- Dsui_0459: DNA polymerase I [K02335; EC 2.7.7.7]
- Dsui_0485: Holliday junction DNA helicase, RuvA subunit [K03550]
- Dsui_0484: Holliday junction DNA helicase, RuvB subunit [K03551; EC 5.6.2.4]
- Dsui_0486: crossover junction endodeoxyribonuclease RuvC [K01159; EC 3.1.21.10]
- Dsui_0311: ATP-dependent DNA helicase RecG [K03655; EC 5.6.2.4]
- Dsui_1257: DNA-directed DNA polymerase III PolC [K02337; EC 2.7.7.7]
- Dsui_0830: DNA polymerase III, beta subunit [K02338; EC 2.7.7.7]
- Dsui_1809: DNA polymerase III, subunit gamma/tau [K02343; EC 2.7.7.7]
- Dsui_1222: DNA polymerase III, delta subunit [K02340; EC 2.7.7.7]
- Dsui_2654: DNA polymerase III, delta'' subunit [K02341; EC 2.7.7.7]
- Dsui_0101: exonuclease, DNA polymerase III, epsilon subunit family [K02342; EC 2.7.7.7]
- Dsui_2481: DNA polymerase III, epsilon subunit [K02342; EC 2.7.7.7]
- Dsui_2005: DNA polymerase III epsilon subunit-like 3'-5' exonuclease [K02342; EC 2.7.7.7]
- Dsui_3537: DNA polymerase III, chi subunit [K02339; EC 2.7.7.7]
- Dsui_0805: primosomal protein N'' [K04066; EC 5.6.2.4]
- Dsui_1990: primosomal replication protein N [K02686]

Name of this pathway: Homologous recombination - Azospira oryzae
KEGG pathway dsu03440
Class: Genetic Information Processing > Replication and repair

Homologous recombination (HR) is essential for the accurate repair of DNA double-strand breaks (DSBs), potentially lethal lesions. HR takes place in the late S-G2 phase of the cell cycle and involves the generation of a single-stranded region of DNA, followed by strand invasion, formation of a Holliday junction, DNA synthesis using the intact strand as a template, branch migration and resolution. It is investigated that RecA/Rad51 family proteins play a central role. The breast cancer susceptibility protein Brca2 and the RecQ helicase BLM (Bloom syndrome mutated) are tumor suppressors that maintain genome integrity, at least in part, through HR.
